EMBL GEMs Hyalangium minutum DSM 14724: Glycine and Serine Metabolism
Organism: Hyalangium minutum DSM 14724
10 reactions and 14 genes.
The model file names no subsystems; reactions are grouped by the subsystem or pathway that their identifiers have in BiGG, VMH, KEGG or MetaCyc, so a group may be only a fragment of its pathway.

reaction | equation | compartment | EC | gene rule | PMID
DSERDHr: D-serine dehydrogenase | Nicotinamide adenine dinucleotide phosphate + D-Serine <=> 2-Aminomalonate semialdehyde + H+ + Nicotinamide adenine dinucleotide phosphate - reduced | cytosol | - | WP_044195615.1 | -
LSERDHr: L-serine dehydrogenase | Nicotinamide adenine dinucleotide phosphate + L-Serine <=> 2-Aminomalonate semialdehyde + H+ + Nicotinamide adenine dinucleotide phosphate - reduced | cytosol | 1.1.1.276 | WP_044195383.1 or WP_044195615.1 | -
GLYCK2: Glycerate kinase | ATP + (R)-Glycerate => D-Glycerate 2-phosphate + ADP + H+ | cytosol | 2.7.1.31 | WP_083969207.1 | -
PGCD: Phosphoglycerate dehydrogenase | 3-Phospho-D-glycerate + Nicotinamide adenine dinucleotide => 3-Phosphohydroxypyruvate + H+ + Nicotinamide adenine dinucleotide - reduced | cytosol | 1.1.1.95 | WP_044191941.1 or WP_044196936.1 | -
PSERT: Phosphoserine transaminase | 3-Phosphohydroxypyruvate + L-Glutamate => 2-Oxoglutarate + O-Phospho-L-serine | cytosol | 2.6.1.52 | WP_044191169.1 | -
PSP_L: Phosphoserine phosphatase (L-serine) | H2O + O-Phospho-L-serine => Phosphate + L-Serine | cytosol | 3.1.3.3 | WP_044190696.1 | -
GHMT2r: Glycine hydroxymethyltransferase, reversible | L-Serine + 5,6,7,8-Tetrahydrofolate <=> Glycine + H2O + 5,10-Methylenetetrahydrofolate | cytosol | 2.1.2.1 | WP_044190992.1 | -
GLYAT: Glycine C-acetyltransferase | Acetyl-CoA + Glycine <=> L-2-Amino-3-oxobutanoate + Coenzyme A | cytosol | 2.3.1.37 | WP_044184837.1 or WP_063769217.1 | -
SERD_L: L-serine deaminase | L-Serine => Ammonium + Pyruvate | cytosol | 4.3.1.19 | WP_044185243.1 or WP_044196584.1 or WP_083968257.1 | -
SARCOX: Sarcosine oxidase | H2O + O2 + Sarcosine => Formaldehyde + Glycine + Hydrogen peroxide | cytosol | 1.5.3.1 | WP_044193792.1 | -

Genes: WP_044195615.1, WP_044190992.1, WP_044184837.1, WP_063769217.1, WP_083969207.1, WP_044195383.1, WP_044191941.1, WP_044196936.1, WP_044191169.1, WP_044190696.1, WP_044193792.1, WP_044185243.1, WP_044196584.1, WP_083968257.1